# Cell wall organisation > pectin

Organism: Cenchrus purpureus
Source: MapMan bin assignment (PLAZA 5.0)

Cell wall organisation > pectin > homogalacturonan (102):
GWHGAORA064688, GWHGAORA035091, GWHGAORA017949, GWHGAORA062721, GWHGAORA032306, GWHGAORA031344, GWHGAORA062551, GWHGAORA042945, GWHGAORA051386, GWHGAORA014457, GWHGAORA005934, GWHGAORA042122, GWHGAORA007661, GWHGAORA047708, GWHGAORA021923, GWHGAORA038315, GWHGAORA014134, GWHGAORA055823, GWHGAORA021801, GWHGAORA027800, GWHGAORA041362, GWHGAORA008717, GWHGAORA032326, GWHGAORA005778, GWHGAORA032843,
GWHGAORA062585, GWHGAORA001969, GWHGAORA061718, GWHGAORA033148, GWHGAORA025651, GWHGAORA052493, GWHGAORA017905, GWHGAORA014163, GWHGAORA061046, GWHGAORA063331, GWHGAORA008728, GWHGAORA027398, GWHGAORA024854, GWHGAORA064834, GWHGAORA042171, GWHGAORA038579, GWHGAORA011485, GWHGAORA056257, GWHGAORA014373, GWHGAORA031632, GWHGAORA007441, GWHGAORA036141, GWHGAORA047553, GWHGAORA025661, GWHGAORA044766,
GWHGAORA032845, GWHGAORA050034, GWHGAORA022930, GWHGAORA043567, GWHGAORA019211, GWHGAORA048357, GWHGAORA017029, GWHGAORA009375, GWHGAORA040193, GWHGAORA033473, GWHGAORA034991, GWHGAORA000744, GWHGAORA043063, GWHGAORA061215, GWHGAORA022900, GWHGAORA045094, GWHGAORA055679, GWHGAORA042170, GWHGAORA003619, GWHGAORA025537, GWHGAORA001970, GWHGAORA049945, GWHGAORA032886, GWHGAORA049981, GWHGAORA064689,
GWHGAORA023981, GWHGAORA008050, GWHGAORA030712, GWHGAORA002688, GWHGAORA065065, GWHGAORA012589, GWHGAORA049517, GWHGAORA036515, GWHGAORA037638, GWHGAORA001982, GWHGAORA044063, GWHGAORA005631, GWHGAORA021114, GWHGAORA025652, GWHGAORA016988, GWHGAORA037652, GWHGAORA023167, GWHGAORA053274, GWHGAORA042566, GWHGAORA061047, GWHGAORA041825, GWHGAORA036119, GWHGAORA005903, GWHGAORA061893, GWHGAORA045656,
GWHGAORA003353, GWHGAORA012718

Cell wall organisation > pectin > rhamnogalacturonan I (81):
GWHGAORA000888, GWHGAORA000889, GWHGAORA002550, GWHGAORA003072, GWHGAORA003077, GWHGAORA003602, GWHGAORA003678, GWHGAORA003707, GWHGAORA005593, GWHGAORA005799, GWHGAORA006608, GWHGAORA007397, GWHGAORA010691, GWHGAORA010693, GWHGAORA010913, GWHGAORA011531, GWHGAORA011532, GWHGAORA011716, GWHGAORA012238, GWHGAORA015894, GWHGAORA016428, GWHGAORA016550, GWHGAORA021118, GWHGAORA022122, GWHGAORA022152,
GWHGAORA023705, GWHGAORA025012, GWHGAORA025272, GWHGAORA025305, GWHGAORA026334, GWHGAORA026365, GWHGAORA026973, GWHGAORA026991, GWHGAORA027346, GWHGAORA027386, GWHGAORA029405, GWHGAORA029420, GWHGAORA029675, GWHGAORA030735, GWHGAORA032606, GWHGAORA032897, GWHGAORA033764, GWHGAORA037256, GWHGAORA038024, GWHGAORA038025, GWHGAORA038564, GWHGAORA038639, GWHGAORA038665, GWHGAORA041182, GWHGAORA042109,
GWHGAORA042279, GWHGAORA042281, GWHGAORA042291, GWHGAORA042510, GWHGAORA042511, GWHGAORA042514, GWHGAORA042516, GWHGAORA042929, GWHGAORA043017, GWHGAORA043020, GWHGAORA043585, GWHGAORA043754, GWHGAORA045632, GWHGAORA048411, GWHGAORA049178, GWHGAORA050015, GWHGAORA054599, GWHGAORA055774, GWHGAORA055817, GWHGAORA056699, GWHGAORA056820, GWHGAORA057056, GWHGAORA058902, GWHGAORA060452, GWHGAORA060465,
GWHGAORA060549, GWHGAORA060755, GWHGAORA060770, GWHGAORA062416, GWHGAORA063327, GWHGAORA064742

Cell wall organisation > pectin > rhamnogalacturonan II (15):
- GWHGAORA003872
- GWHGAORA037782
- GWHGAORA038822
- GWHGAORA060897
- GWHGAORA015419
- GWHGAORA058384
- GWHGAORA037770
- GWHGAORA002810
- GWHGAORA005089
- GWHGAORA060960
- GWHGAORA037772
- GWHGAORA039967
- GWHGAORA002819
- GWHGAORA060900
- GWHGAORA060962

Cell wall organisation > pectin > xylogalacturonan (5):
GWHGAORA017166, GWHGAORA024426, GWHGAORA046950, GWHGAORA053405, GWHGAORA059804

Cell wall organisation > pectin > modification and degradation (68):
- GWHGAORA002351
- GWHGAORA003987
- GWHGAORA004751
- GWHGAORA006192
- GWHGAORA008451
- GWHGAORA008473
- GWHGAORA013817
- GWHGAORA013819
- GWHGAORA013920
- GWHGAORA015836
- GWHGAORA015860
- GWHGAORA017411
- GWHGAORA018172
- GWHGAORA018180
- GWHGAORA020155
- GWHGAORA020157
- GWHGAORA020158
- GWHGAORA020172
- GWHGAORA021437
- GWHGAORA021482
- GWHGAORA021483
- GWHGAORA021553
- GWHGAORA024934
- GWHGAORA028256
- GWHGAORA028791
- GWHGAORA029658
- GWHGAORA029811
- GWHGAORA030631
- GWHGAORA030632
- GWHGAORA030633
- GWHGAORA030652
- GWHGAORA032371
- GWHGAORA032812
- GWHGAORA032817
- GWHGAORA033331
- GWHGAORA035374
- GWHGAORA038934
- GWHGAORA039625
- GWHGAORA041623
- GWHGAORA042200
- GWHGAORA042201
- GWHGAORA043653
- GWHGAORA044070
- GWHGAORA045748
- GWHGAORA045749
- GWHGAORA045773
- GWHGAORA045775
- GWHGAORA045776
- GWHGAORA045777
- GWHGAORA048671
- GWHGAORA048745
- GWHGAORA049439
- GWHGAORA049685
- GWHGAORA049692
- GWHGAORA050455
- GWHGAORA050456
- GWHGAORA050457
- GWHGAORA052376
- GWHGAORA052889
- GWHGAORA053654
- GWHGAORA053664
- GWHGAORA056852
- GWHGAORA057768
- GWHGAORA058851
- GWHGAORA060372
- GWHGAORA062978
- GWHGAORA063046
- GWHGAORA063078

Identifier: 21.3
Parent bin: Cell wall organisation
Child terms with annotated genes: Cell wall organisation > pectin > homogalacturonan (102); Cell wall organisation > pectin > rhamnogalacturonan I (81); Cell wall organisation > pectin > rhamnogalacturonan II (15); Cell wall organisation > pectin > xylogalacturonan (5); Cell wall organisation > pectin > modification and degradation (68)
